3-phenylpropanoate degradation in Streptomyces nitrosporeus

Class: Aromatic compound metabolism. Proteins placed by automatic annotation (unreviewed entries).

Member: 3-carboxyethylcatechol 2,3-dioxygenase (EC 1.13.11.16). Genes: mhpB (CP967_06150, A0A5J6F656)
  3-(2,3-dihydroxyphenyl)propanoate + O2 = (2Z,4E)-2-hydroxy-6-oxonona-2,4-dienedioate + H(+) [RHEA:23840]
  (2E)-3-(2,3-dihydroxyphenyl)prop-2-enoate + O2 = (2Z,4E,7E)-2-hydroxy-6-oxonona-2,4,7-trienedioate + H(+) [RHEA:25054]
